Valine, leucine and isoleucine degradation in Hymenobacter gelipurpurascens DSM 11116
Subsystem of EMBL GEMs Hymenobacter gelipurpurascens DSM 11116, a genome-scale metabolic model of Hymenobacter gelipurpurascens DSM 11116. It holds 5 reactions and 2 genes.
The model file names no subsystems; reactions are grouped by the subsystem or pathway that their identifiers have in BiGG, VMH, KEGG or MetaCyc, so a group may be only a fragment of its pathway.

reaction | equation | compartment | EC | gene rule | PMID
ECOAH12: 3-hydroxyacyl-CoA dehydratase (3-hydroxyisobutyryl-CoA) (mitochondria) | H2O + 2-Methylprop-2-enoyl-CoA => (S)-3-Hydroxyisobutyryl-CoA | cytosol | 4.2.1.17 | - | -
ECOAH9ir: 2 Methylprop 2 enoyl CoA  2 Methylbut 2 enoyl CoA | H2O + Trans-2-Methylbut-2-enoyl-CoA <=> (S)-3-Hydroxy-2-methylbutyryl-CoA | cytosol | 4.2.1.17 | - | -
HACD9: 3 hydroxyacyl CoA dehydrogenase  2 Methylacetoacetyl CoA | Nicotinamide adenine dinucleotide + (S)-3-Hydroxy-2-methylbutyryl-CoA <=> H+ + Nicotinamide adenine dinucleotide - reduced + 2-Methyl-3-acetoacetyl-CoA | cytosol | 1.1.1.35 | WP_088845436.1 | -
MACCOAT: 2-Methylacetyl-CoA thiolase | Coenzyme A + 2-Methyl-3-acetoacetyl-CoA => Acetyl-CoA + Propanoyl-CoA | cytosol | 2.3.1.9 | WP_088845437.1 | -
OIVD3: 2-oxoisovalerate dehydrogenase (acylating; 3-methyl-2-oxopentanoate) | (S)-3-Methyl-2-oxopentanoate + Coenzyme A + Nicotinamide adenine dinucleotide => CO2 + Nicotinamide adenine dinucleotide - reduced + 2-Methylbutanoyl-CoA | cytosol | 1.2.1.25 | - | -

Genes: WP_088845436.1, WP_088845437.1